Pentose phosphate pathway in Flexilinea flocculi

Class: Carbohydrate degradation. Proteins placed by automatic annotation (unreviewed entries).

Sub-pathway: D-glyceraldehyde 3-phosphate and beta-D-fructose 6-phosphate from D-ribose 5-phosphate and D-xylulose 5-phosphate (non-oxidative stage)
Step 2 of 3: transaldolase (EC 2.2.1.2). Genes: tal (ATC1_13736, A0A0S7BK44)
  D-sedoheptulose 7-phosphate + D-glyceraldehyde 3-phosphate = D-erythrose 4-phosphate + beta-D-fructose 6-phosphate [RHEA:17053]

Sub-pathway: D-ribulose 5-phosphate from D-glucose 6-phosphate (oxidative stage)
Step 3 of 3: phosphogluconate dehydrogenase (NADP(+)-dependent, decarboxylating) (EC 1.1.1.44). Genes: ATC1_131211 (A0A0S7BS14)
  6-phospho-D-gluconate + NADP(+) = D-ribulose 5-phosphate + CO2 + NADPH [RHEA:10116]
